RNA processing > pre-mRNA splicing > spliceosome-associated non-snRNP MOS4-associated complex (MAC) > core components > component MOS4
Triticum dicoccoides, MapMan bin assignment (PLAZA 5.0)

Identifier: 16.2.5.1.1
Parent bin: RNA processing > pre-mRNA splicing > spliceosome-associated non-snRNP MOS4-associated complex (MAC) > core components

Genes assigned to this bin (2):
- LOC119267921 (pre-mRNA-splicing factor SPF27 homolog)
- LOC119275792 (pre-mRNA-splicing factor SPF27 homolog)
